Phytohormone action > strigolactone > biosynthesis > carotenoid cleavage dioxygenase (CCD8)
Medicago truncatula, MapMan bin assignment (PLAZA 5.0)

Identifier: 11.9.1.3
Parent bin: Phytohormone action > strigolactone > biosynthesis

Genes assigned to this bin (2):
- Medtr3g109610
- Medtr7g063800
